Organism: Enterobius vermicularis. Proteins placed by automatic annotation (unreviewed entries).

Other members. Genes: EVEC_LOCUS2905 (A0A0N4UZX7), EVEC_LOCUS4384 (A0A0N4V3N6)

Pathway: GDP-L-fucose biosynthesis via de novo pathway (nucleotide-sugar biosynthesis) in Enterobius vermicularis.
